A KEGG organism pathway
Organism: Salipiger profundus (Prokaryotes > Bacteria > Alphaproteobacteria > Salipiger)
Projected from a reference pathway through KEGG orthologs, so not all of it need apply to this organism.

## Reaction sequence 1
1) Nitrate <=> Nitrite. Nitrite + Acceptor + H2O <=> Nitrate + Reduced acceptor (R00798, EC 1.7.99.-). Catalysed by assimilatory nitrate reductase catalytic subunit: Ga0080559_TMP2791, Ga0080559_TMP4478.
2) Nitrite => Ammonia. Ammonia + 3 NAD+ + 2 H2O <=> Nitrite + 3 NADH + 3 H+ (R00787, EC 1.7.1.4). Catalysed by nitrite reductase [NAD(P)H] small subunit: Ga0080559_TMP2792, Ga0080559_TMP4479; nitrite reductase [NAD(P)H] large subunit: Ga0080559_TMP2793, Ga0080559_TMP4480. Alternatively: Ammonia + 3 NADP+ + 2 H2O <=> Nitrite + 3 NADPH + 3 H+ (R00789, EC 1.7.1.4). Catalysed by nitrite reductase [NAD(P)H] small subunit: Ga0080559_TMP2792, Ga0080559_TMP4479; nitrite reductase [NAD(P)H] large subunit: Ga0080559_TMP2793, Ga0080559_TMP4480.

## Reaction sequence 2 (genes listed for only part of it)
1) Nitrate <=> Nitrite. Reaction R00798 (Ga0080559_TMP2791, Ga0080559_TMP4478), as in step 1 of reaction sequence 1.
2) Nitrite => Nitric oxide. Nitric oxide + H2O + Ferricytochrome c <=> Nitrite + Ferrocytochrome c + H+ (R00783, EC 1.7.2.1). Catalysed by nitrite reductase (NO-forming): Ga0080559_TMP1598. Alternatively: Nitric oxide + H2O + Oxidized azurin <=> Nitrite + Reduced azurin + H+ (R00785, EC 1.7.2.1). Catalysed by nitrite reductase (NO-forming): Ga0080559_TMP1598.
3) Nitric oxide => Nitrous oxide. 2 Nitric oxide + 2 Ferrocytochrome c + 2 H+ <=> Nitrous oxide + 2 Ferricytochrome c + H2O (R00294, EC 1.7.2.5). Catalysed by nitric oxide reductase subunit C: Ga0080559_TMP1608; nitric oxide reductase subunit B: Ga0080559_TMP1607.
4) Nitrous oxide => Nitrogen. Reaction R02804. No gene is listed for this step.

## Further reactions
- Ammonia => L-Glutamine. ATP + L-Glutamate + Ammonia <=> ADP + Orthophosphate + L-Glutamine (R00253, EC 6.3.1.2). Catalysed by glutamine synthetase: Ga0080559_TMP1841, Ga0080559_TMP4288, Ga0080559_TMP4373, Ga0080559_TMP4880, Ga0080559_TMP4892, Ga0080559_TMP794, Ga0080559_TMP796.
- L-Glutamate <=> Ammonia. L-Glutamate + NAD+ + H2O <=> 2-Oxoglutarate + Ammonia + NADH + H+ (R00243, EC 1.4.1.3). Catalysed by glutamate dehydrogenase (NAD(P)+): Ga0080559_TMP2730.
- L-Glutamate <=> Ammonia. L-Glutamate + NADP+ + H2O <=> 2-Oxoglutarate + Ammonia + NADPH + H+ (R00248, EC 1.4.1.13, 1.4.1.3). Catalysed by glutamate dehydrogenase (NAD(P)+): Ga0080559_TMP2730; glutamate synthase (NADPH) large chain: Ga0080559_TMP1255; glutamate synthase (NADPH) small chain: Ga0080559_TMP1253.
- L-Glutamine => L-Glutamate. 2 L-Glutamate + NADP+ <=> L-Glutamine + 2-Oxoglutarate + NADPH + H+ (R00114, EC 1.4.1.13). Catalysed by glutamate synthase (NADPH) large chain: Ga0080559_TMP1255; glutamate synthase (NADPH) small chain: Ga0080559_TMP1253.
- CO2 => HCO3-. HCO3- + H+ <=> CO2 + H2O (R10092, EC 4.2.1.1). Catalysed by carbonic anhydrase: Ga0080559_TMP2059; carbonic anhydrase: Ga0080559_TMP4081.

## Other genes on the map
- Ga0080559_TMP2789: MFS transporter, NNP family, nitrate/nitrite transporter [K02575]
- Ga0080559_TMP4483: nitrate/nitrite transport system substrate-binding protein [K15576]
- Ga0080559_TMP4482: nitrate/nitrite transport system permease protein [K15577]
- Ga0080559_TMP4481: nitrate/nitrite transport system ATP-binding protein [K15578; EC 7.3.2.4]

This pathway is Nitrogen metabolism - Salipiger profundus.
KEGG pathway tpro00910
Class: Metabolism > Energy metabolism

## Modules complete in this genome
- Assimilatory nitrate reduction, nitrate => ammonia (M00531)
